UMP biosynthesis via de novo pathway in Gulbenkiania mobilis

Class: Pyrimidine metabolism. Proteins placed by automatic annotation (unreviewed entries).

Sub-pathway: (S)-dihydroorotate from bicarbonate
Step 1 of 3: carbamoyl-phosphate synthase (glutamine-hydrolyzing) (EC 6.3.5.5); glutaminase (EC 3.5.1.2). Genes: carA (Ga0061063_0515, A0A0K6GSS0)
  hydrogencarbonate + L-glutamine + 2 ATP + H2O = carbamoyl phosphate + L-glutamate + 2 ADP + phosphate + 2 H(+) [RHEA:18633]
  L-glutamine + H2O = L-glutamate + NH4(+) [RHEA:15889]
Step 1 of 3: carbamoyl-phosphate synthase (glutamine-hydrolyzing) (EC 6.3.5.5); carbamoyl-phosphate synthase (ammonia) (EC 6.3.4.16). Genes: carB (Ga0061063_0513, A0A0K6GSI0)
  hydrogencarbonate + L-glutamine + 2 ATP + H2O = carbamoyl phosphate + L-glutamate + 2 ADP + phosphate + 2 H(+) [RHEA:18633]
  hydrogencarbonate + NH4(+) + 2 ATP = carbamoyl phosphate + 2 ADP + phosphate + 2 H(+) [RHEA:18029]
Step 2 of 3: aspartate carbamoyltransferase (EC 2.1.3.2). Genes: pyrB (Ga0061063_1657, A0A0K6GXG4)
  carbamoyl phosphate + L-aspartate = N-carbamoyl-L-aspartate + phosphate + H(+) [RHEA:20013]
Step 3 of 3: dihydroorotase (EC 3.5.2.3). Genes: pyrC (Ga0061063_1820, A0A0K6GXZ0)
  (S)-dihydroorotate + H2O = N-carbamoyl-L-aspartate + H(+) [RHEA:24296]

Sub-pathway: orotate from (S)-dihydroorotate (quinone route)
Step 1 of 1: dihydroorotate dehydrogenase (quinone) (EC 1.3.5.2). Genes: pyrD (Ga0061063_1043, A0A0K6GUG5)
  (S)-dihydroorotate + a quinone = orotate + a quinol [RHEA:30187]

Sub-pathway: UMP from orotate
Step 1 of 2: orotate phosphoribosyltransferase (EC 2.4.2.10). Genes: pyrE (Ga0061063_1894, A0A0K6GYF1)
  orotidine 5'-phosphate + diphosphate = orotate + 5-phospho-alpha-D-ribose 1-diphosphate [RHEA:10380]
Step 2 of 2: orotidine-5'-phosphate decarboxylase (EC 4.1.1.23). Genes: pyrF (Ga0061063_0254, A0A0K6GS13)
  orotidine 5'-phosphate + H(+) = UMP + CO2 [RHEA:11596]

Not placed at a step:
Member: dihydroorotate oxidase (fumarate) (EC 1.3.98.1). Genes: pyrD (Ga0061063_1025, A0A0K6GTU1)
  (S)-dihydroorotate + fumarate = orotate + succinate [RHEA:30059]
  (S)-dihydroorotate + A = orotate + AH2 [RHEA:18073]
